NADH dehydrogenase in Nitrosococcus halophilus Nc 4

Genome GCF_000024725.1 (Gammaproteobacteria); 14 of 15 orthologous groups present.

- NuoB, NADH:ubiquinone oxidoreductase 20 kD subunit (chain B) or related Fe-S oxidoreductase (COG0377; EC 7.1.1.2): NHAL_RS10425 (WP_013033105.1, 212 aa), NHAL_RS17945 (WP_013034568.1, 158 aa)
  a ubiquinone + NADH + 5 H(+)(in) = a ubiquinol + NAD(+) + 4 H(+)(out)
- NuoD, NADH:ubiquinone oxidoreductase 49 kD subunit (chain D) (COG0649; EC 7.1.1.2): NHAL_RS10420 (WP_013033104.1, 580 aa), NHAL_RS17935 (WP_013034566.1, 417 aa)
  a ubiquinone + NADH + 5 H(+)(in) = a ubiquinol + NAD(+) + 4 H(+)(out)
- NuoK, NADH:ubiquinone oxidoreductase subunit 11 or 4L (chain K) (COG0713; EC 7.1.1.2): NHAL_RS10380 (WP_013033096.1, 102 aa), NHAL_RS17900 (WP_013034559.1, 101 aa)
  a ubiquinone + NADH + 5 H(+)(in) = a ubiquinol + NAD(+) + 4 H(+)(out)
- NuoA, NADH:ubiquinone oxidoreductase subunit 3 (chain A) (COG0838; EC 7.1.1.2): NHAL_RS10430 (WP_041354867.1, 131 aa), NHAL_RS17950 (WP_013034569.1, 118 aa)
  a ubiquinone + NADH + 5 H(+)(in) = a ubiquinol + NAD(+) + 4 H(+)(out)
- NuoJ, NADH:ubiquinone oxidoreductase subunit 6 (chain J) (COG0839; EC 7.1.1.2): NHAL_RS10385 (WP_013033097.1, 167 aa), NHAL_RS17905 (WP_013034560.1, 201 aa)
  a ubiquinone + NADH + 5 H(+)(in) = a ubiquinol + NAD(+) + 4 H(+)(out)
- NuoC, NADH:ubiquinone oxidoreductase 27 kD subunit (chain C) (COG0852; EC 7.1.1.2): NHAL_RS10420 (WP_013033104.1, 580 aa), NHAL_RS17940 (WP_013034567.1, 231 aa)
  a ubiquinone + NADH + 5 H(+)(in) = a ubiquinol + NAD(+) + 4 H(+)(out)
- NuoH, NADH:ubiquinone oxidoreductase subunit 1 (chain H) (COG1005; EC 7.1.1.2): NHAL_RS10395 (WP_013033099.1, 319 aa), NHAL_RS17915 (WP_013034562.1, 337 aa)
  a ubiquinone + NADH + 5 H(+)(in) = a ubiquinol + NAD(+) + 4 H(+)(out)
- NuoN, NADH:ubiquinone oxidoreductase subunit 2 (chain N) (COG1007; EC 7.1.1.2): NHAL_RS10365 (WP_013033093.1, 478 aa), NHAL_RS17885 (WP_013034556.1, 479 aa)
  a ubiquinone + NADH + 5 H(+)(in) = a ubiquinol + NAD(+) + 4 H(+)(out)
- NuoM, NADH:ubiquinone oxidoreductase subunit 4 (chain M) (COG1008; EC 7.1.1.2): NHAL_RS10370 (WP_013033094.1, 498 aa), NHAL_RS14015 (WP_013033808.1, 525 aa), NHAL_RS14020 (WP_013033809.1, 513 aa), NHAL_RS14035 (WP_013033812.1, 484 aa), NHAL_RS17890 (WP_013034557.1, 504 aa)
  a ubiquinone + NADH + 5 H(+)(in) = a ubiquinol + NAD(+) + 4 H(+)(out)
- NuoL, Membrane H+-translocase/NADH:ubiquinone oxidoreductase subunit 5 (chain L)/Multisubunit Na+/H+ antiporter, MnhA subunit (COG1009; EC 7.1.1.2): NHAL_RS08790 (WP_013032820.1, 501 aa), NHAL_RS10375 (WP_013033095.1, 657 aa), NHAL_RS14025 (WP_013033810.1, 511 aa), NHAL_RS17895 (WP_013034558.1, 650 aa)
  a ubiquinone + NADH + 5 H(+)(in) = a ubiquinol + NAD(+) + 4 H(+)(out)
- NuoG, NADH dehydrogenase/NADH:ubiquinone oxidoreductase 75 kD subunit (chain G) (COG1034; EC 7.1.1.2): NHAL_RS10400 (WP_013033100.1, 903 aa), NHAL_RS17920 (WP_238985390.1, 799 aa)
  a ubiquinone + NADH + 5 H(+)(in) = a ubiquinol + NAD(+) + 4 H(+)(out)
- NuoI, Formate hydrogenlyase subunit 6/NADH:ubiquinone oxidoreductase 23 kD subunit (chain I) (COG1143; EC 7.1.1.2): NHAL_RS07885 (WP_013032643.1, 557 aa), NHAL_RS10390 (WP_013033098.1, 180 aa), NHAL_RS17910 (WP_013034561.1, 162 aa)
  a ubiquinone + NADH + 5 H(+)(in) = a ubiquinol + NAD(+) + 4 H(+)(out)
- NuoF, NADH:ubiquinone oxidoreductase, NADH-binding 51 kD subunit (chain F) (COG1894; EC 7.1.1.2): NHAL_RS10405 (WP_013033101.1, 430 aa), NHAL_RS11845 (WP_013033378.1, 564 aa), NHAL_RS17925 (WP_013034564.1, 427 aa)
  a ubiquinone + NADH + 5 H(+)(in) = a ubiquinol + NAD(+) + 4 H(+)(out)
- NuoE, NADH:ubiquinone oxidoreductase 24 kD subunit (chain E) (COG1905; EC 7.1.1.2): NHAL_RS10410 (WP_013033102.1, 155 aa), NHAL_RS11845 (WP_013033378.1, 564 aa), NHAL_RS17930 (WP_013034565.1, 176 aa)
  a ubiquinone + NADH + 5 H(+)(in) = a ubiquinol + NAD(+) + 4 H(+)(out)
Not found in this genome: NDUFA12 (COG3761)
